Organism: Oryza sativa ssp. japonica
Source: MapMan bin assignment (PLAZA 5.0)

Genes assigned to this bin (2):
- LOC4332540 (egg cell-secreted protein 1.3)
- LOC4349877 (egg cell-secreted protein 1.2)

MapMan bin: Phytohormone action > signalling peptides > CRP (cysteine-rich-peptide) category > EC1-peptide activity > EC1-precursor polypeptide
Identifier: 11.10.2.5.1
Parent bin: Phytohormone action > signalling peptides > CRP (cysteine-rich-peptide) category > EC1-peptide activity
